# Aflatoxin biosynthesis - Pyricularia pennisetigena
KEGG pathway ppei00254
Organism: Pyricularia pennisetigena (Eukaryotes > Fungi > Ascomycetes > Sordariomycetes)
Genes are placed on KEGG's reference pathway by orthology. The organism may not use every step.
Class: Metabolism > Biosynthesis of other secondary metabolites

## Reactions
* Norsolorinic acid => (1'S)-Averantin. (1'S)-Averantin + NADP+ <=> Norsolorinic acid + NADPH + H+ (R10309, EC 1.1.1.349). Catalysed by norsolorinic acid ketoreductase: PpBr36_02616, PpBr36_09608.
* 6-Demethylsterigmatocystin => Sterigmatocystin. S-Adenosyl-L-methionine + 6-Demethylsterigmatocystin <=> S-Adenosyl-L-homocysteine + Sterigmatocystin (R03112, EC 2.1.1.109). Catalysed by demethylsterigmatocystin 6-O-methyltransferase: PpBr36_10627.
* Dihydrodemethylsterigmatocystin => Dihydrosterigmatocystin. S-Adenosyl-L-methionine + Dihydrodemethylsterigmatocystin <=> S-Adenosyl-L-homocysteine + Dihydrosterigmatocystin (R10403, EC 2.1.1.109). Catalysed by demethylsterigmatocystin 6-O-methyltransferase: PpBr36_10627.
* Acetyl-CoA => Malonyl-CoA. ATP + Acetyl-CoA + HCO3- <=> ADP + Orthophosphate + Malonyl-CoA (R00742, EC 6.4.1.2). Catalysed by acetyl-CoA carboxylase / biotin carboxylase 1: PpBr36_02570.
